A KEGG organism pathway
Organism: Mesorhizobium japonicum MAFF 303099 (Prokaryotes > Bacteria > Alphaproteobacteria > Mesorhizobium)
Genes are placed on KEGG's reference pathway by orthology. The organism may not use every step.

[Reactions]
L-Lysine => N6-Hydroxy-L-lysine. L-Lysine + Oxygen + NADPH + H+ <=> N6-Hydroxy-L-lysine + NADP+ + H2O (R00448, EC 1.14.13.59). Catalysed by lysine N6-hydroxylase: lysine (mlr5923).
L-Ornithine <=> D-Ornithine (R00672, EC 5.1.1.12). Catalysed by ornithine racemase: mlr5700.
Links L-Aspartate 4-semialdehyde and L-2,4-Diaminobutanoate. L-Glutamate + L-Aspartate 4-semialdehyde <=> 2-Oxoglutarate + L-2,4-Diaminobutanoate (R06977, EC 2.6.1.76). Catalysed by diaminobutyrate-2-oxoglutarate transaminase: mlr5943.

Name of this pathway: Biosynthesis of various siderophores - Mesorhizobium japonicum MAFF 303099
KEGG pathway mlo00975
Class: Metabolism > Biosynthesis of other secondary metabolites
